Organism: Arabidopsis thaliana
Source: MapMan bin assignment (PLAZA 5.0)

Genes assigned to this bin (1):
- PPH (pheophytinase)

MapMan bin: Coenzyme metabolism > chlorophyll metabolism > chlorophyll catabolism > PAO-phyllobilin pathway > pheophytin pheophorbide hydrolase (PPH)
Identifier: 7.13.2.5.2
Parent bin: Coenzyme metabolism > chlorophyll metabolism > chlorophyll catabolism > PAO-phyllobilin pathway
